L-lysine biosynthesis via DAP pathway in Cognatiyoonia sediminum

Class: Amino-acid biosynthesis. Proteins placed by automatic annotation (unreviewed entries).

Sub-pathway: (S)-tetrahydrodipicolinate from L-aspartate
Step 1 of 4: aspartate kinase (EC 2.7.2.4). Genes: SAMN05444003_1292 (A0A1M5NAY4)
  L-aspartate + ATP = 4-phospho-L-aspartate + ADP [RHEA:23776]
Step 2 of 4: aspartate-semialdehyde dehydrogenase (EC 1.2.1.11). Genes: asd (SAMN05444003_1371, A0A1M5NEV7), asd (SAMN05444003_1903, A0A1M5PXH5)
  L-aspartate 4-semialdehyde + phosphate + NADP(+) = 4-phospho-L-aspartate + NADPH + H(+) [RHEA:24284]
Step 3 of 4: 4-hydroxy-tetrahydrodipicolinate synthase (EC 4.3.3.7). Genes: dapA (SAMN05444003_1834, A0A1M5PTB0)
  L-aspartate 4-semialdehyde + pyruvate = (2S,4S)-4-hydroxy-2,3,4,5-tetrahydrodipicolinate + H2O + H(+) [RHEA:34171]
Step 4 of 4: 4-hydroxy-tetrahydrodipicolinate reductase (EC 1.17.1.8). Genes: dapB (SAMN05444003_2521, A0A1M5RD60)
  (S)-2,3,4,5-tetrahydrodipicolinate + NAD(+) + H2O = (2S,4S)-4-hydroxy-2,3,4,5-tetrahydrodipicolinate + NADH + H(+) [RHEA:35323]
  (S)-2,3,4,5-tetrahydrodipicolinate + NADP(+) + H2O = (2S,4S)-4-hydroxy-2,3,4,5-tetrahydrodipicolinate + NADPH + H(+) [RHEA:35331]

Sub-pathway: LL-2,6-diaminopimelate from (S)-tetrahydrodipicolinate (succinylase route)
Step 1 of 3: 2,3,4,5-tetrahydropyridine-2,6-dicarboxylate N-succinyltransferase (EC 2.3.1.117). Genes: dapD (SAMN05444003_2569, A0A1M5RFU8)
  (S)-2,3,4,5-tetrahydrodipicolinate + succinyl-CoA + H2O = (S)-2-succinylamino-6-oxoheptanedioate + CoA [RHEA:17325]
Step 3 of 3: succinyl-diaminopimelate desuccinylase (EC 3.5.1.18). Genes: dapE (SAMN05444003_2564, A0A1M5RH48)
  N-succinyl-(2S,6S)-2,6-diaminopimelate + H2O = (2S,6S)-2,6-diaminopimelate + succinate [RHEA:22608]

Sub-pathway: DL-2,6-diaminopimelate from LL-2,6-diaminopimelate
Step 1 of 1: diaminopimelate epimerase (EC 5.1.1.7). Genes: dapF (SAMN05444003_2431, A0A1M5R1F4)
  (2S,6S)-2,6-diaminopimelate = meso-2,6-diaminopimelate [RHEA:15393]

Sub-pathway: L-lysine from DL-2,6-diaminopimelate
Step 1 of 1: diaminopimelate decarboxylase (EC 4.1.1.20). Genes: lysA (SAMN05444003_1854, A0A1M5PUD7)
  meso-2,6-diaminopimelate + H(+) = L-lysine + CO2 [RHEA:15101]
